Energy Metabolism in Carboxydothermus hydrogenoformans Z 2901
Subsystem of EMBL GEMs Carboxydothermus hydrogenoformans Z 2901, a genome-scale metabolic model of Carboxydothermus hydrogenoformans Z 2901. It holds 4 reactions and 4 genes.
The model file names no subsystems; reactions are grouped by the subsystem or pathway that their identifiers have in BiGG, VMH, KEGG or MetaCyc, so a group may be only a fragment of its pathway.

1. Quinon:iron(III) oxidoreductase
   2 Fe3+ [extracellular space] + Ubiquinol [cytosol] -> 2 Fe2+ [extracellular space] + 2 H+ [extracellular space] + Ubiquinone [cytosol]

2. Flavodoxin : nadp reductase
   2 Flavodoxin reduced + H+ + Nicotinamide adenine dinucleotide - reduced + 2 Nicotinamide adenine dinucleotide phosphate <-> 2 Flavodoxin semi oxidized + Nicotinamide adenine dinucleotide + 2 Nicotinamide adenine dinucleotide phosphate - reduced  (cytosol)

3. NAD:FAD oxidoreductase
   Flavin adenine dinucleotide reduced + 2 Nicotinamide adenine dinucleotide + Ferredoxin (reduced form 4:2) <-> Flavin adenine dinucleotide oxidized + 2 Nicotinamide adenine dinucleotide - reduced + Ferredoxin (oxidized form 4:2)  (cytosol)
   Genes: WP_011345344.1 and WP_011345345.1

4. NADH dehydrogenase
   3 H+ [cytosol] + Nicotinamide adenine dinucleotide - reduced [cytosol] + Ubiquinone [cytosol] -> Nicotinamide adenine dinucleotide [cytosol] + 2 H+ [extracellular space] + Ubiquinol [cytosol]
   Genes: WP_011343661.1 or WP_011343662.1

Genes: WP_011345344.1, WP_011345345.1, WP_011343661.1, WP_011343662.1